Organism: Motilimonas pumila. Proteins placed by automatic annotation (unreviewed entries).

Member: preQ1 synthase (EC 1.7.1.13). Genes: queF (D1Z90_00200, A0A418YK43)
  7-aminomethyl-7-carbaguanine + 2 NADP(+) = 7-cyano-7-carbaguanine + 2 NADPH + 3 H(+) [RHEA:13409]
Member: tRNA-guanosine(34) preQ1 transglycosylase (EC 2.4.2.29). Genes: tgt (D1Z90_10700, A0A418YEK7)
  7-aminomethyl-7-carbaguanine + guanosine(34) in tRNA = 7-aminomethyl-7-carbaguanosine(34) in tRNA + guanine [RHEA:24104]
Member: S-adenosylmethionine:tRNA ribosyltransferase-isomerase (EC 2.4.99.17). Genes: queA (D1Z90_10695, A0A418YEM0)
  7-aminomethyl-7-carbaguanosine(34) in tRNA + S-adenosyl-L-methionine = epoxyqueuosine(34) in tRNA + adenine + L-methionine + 2 H(+) [RHEA:32155]
Member: epoxyqueuosine reductase (EC 1.17.99.6). Genes: queG (D1Z90_18230, A0A418YAA2)
  epoxyqueuosine(34) in tRNA + AH2 = queuosine(34) in tRNA + A + H2O [RHEA:32159]

Pathway: tRNA-queuosine biosynthesis (trna modification) in Motilimonas pumila.
